Guanine degradation in Litoreibacter janthinus

Class: Purine metabolism. Proteins placed by automatic annotation (unreviewed entries).

Sub-pathway: xanthine from guanine
Step 1 of 1: guanine deaminase (EC 3.5.4.3). Genes: SAMN04488002_1684 (A0A1I6GLY1)
  guanine + H2O + H(+) = xanthine + NH4(+) [RHEA:14665]
